One subsystem of EMBL GEMs Tolumonas auensis DSM 9187, a genome-scale metabolic model of Tolumonas auensis DSM 9187: 26 reactions and 12 genes.
The model file names no subsystems; reactions are grouped by the subsystem or pathway that their identifiers have in BiGG, VMH, KEGG or MetaCyc, so a group may be only a fragment of its pathway.

1. 1,4-alpha-D-glucan transport via diffusion (extracellular to periplasm) irreversible, EC 2.4.1.161
   1,4-alpha-D-glucan [extracellular space] → 1,4-alpha-D-glucan [periplasm]
   Genes: WP_041609573.1

2. Ketogluconate transport via diffusion  extracellular to periplasm
   2-Dehydro-D-gluconate [extracellular space] ⇌ 2-Dehydro-D-gluconate [periplasm]

3. Arsenate transporter (extracellular to periplasm)
   Arsenate [extracellular space] ⇌ Arsenate [periplasm]
   Genes: WP_015879744.1

4. Benzoate transport via diffusion (extracellular to periplasm)
   Benzoate [extracellular space] ⇌ Benzoate [periplasm]
   Genes: WP_015879744.1

5. Chloramphenicol transport via TolC system
   Chloramphenicol [periplasm] + H+ [periplasm] → H+ [cytosol] + Chloramphenicol [extracellular space]
   Genes: WP_012728582.1 and WP_012728583.1 and WP_012728615.1

6. Cromate transport via diffusion (extracellular to periplasm)
   Chromate [extracellular space] ⇌ Chromate [periplasm]
   Genes: WP_015879744.1

7. Doxorubicin transport via TolC system
   Doxorubicin [periplasm] + H+ [periplasm] → H+ [cytosol] + Doxorubicin [extracellular space]
   Genes: WP_012728582.1 and WP_012728583.1 and WP_012728615.1

8. Ferric-dicitrate transport via ton system (extracellular)
   Fe(III)dicitrate [extracellular space] + H+ [periplasm] → H+ [cytosol] + Fe(III)dicitrate [periplasm]
   Genes: WP_012728906.1 and WP_015878880.1 and WP_015878882.1 and WP_041609546.1

9. Fe-enterobactin transport via ton system (extracellular)
   Fe-enterobactin [extracellular space] + H+ [periplasm] → H+ [cytosol] + Fe-enterobactin [periplasm]

10. Fusidic acid transport via TolC system
   Fusidic acid [periplasm] + H+ [periplasm] → H+ [cytosol] + Fusidic acid [extracellular space]
   Genes: WP_012728582.1 and WP_012728583.1 and WP_012728615.1

11. Guanine transport via diffusion (extracellular to periplasm)
   Guanine [extracellular space] ⇌ Guanine [periplasm]
   Genes: WP_015879744.1

12. 4-hydroxyphenylacetate transport via diffusion (extracellular to periplasm)
   4-Hydroxyphenylacetate [extracellular space] ⇌ 4-Hydroxyphenylacetate [periplasm]
   Genes: WP_012728276.1 or WP_012728711.1 or WP_012729532.1

13. KDO(2)-lipid IV A transport via vector (periplasm to extracellular)
   KDO(2)-lipid IV(A) [periplasm] → KDO(2)-lipid IV(A) [extracellular space]

14. Maltohexaose transport via diffusion (extracellular to periplasm) irreversible
   Maltohexaose [extracellular space] → Maltohexaose [periplasm]
   Genes: WP_041609573.1

15. MaltopentaoseMaltotriose transport via diffusion (extracellular to periplasm) irreversible
   Maltopentaose [extracellular space] → Maltopentaose [periplasm]
   Genes: WP_041609573.1

16. MaltoseMaltotriose transport via diffusion (extracellular to periplasm) irreversible
   Maltose [extracellular space] → Maltose [periplasm]
   Genes: WP_041609573.1

17. Maltotriose transport via diffusion (extracellular to periplasm) irreversible
   Maltotriose [extracellular space] → Maltotriose [periplasm]
   Genes: WP_041609573.1

18. MaltotetraoseMaltotriose transport via diffusion (extracellular to periplasm) irreversible
   Maltotetraose [extracellular space] → Maltotetraose [periplasm]
   Genes: WP_041609573.1

19. Minocycline transport via TolC system
   H+ [periplasm] + Minocycline [periplasm] → H+ [cytosol] + Minocycline [extracellular space]
   Genes: WP_012728582.1 and WP_012728583.1 and WP_012728615.1

20. Salmochelin S4 Fe III transport via ton system extracellular
   H+ [periplasm] + Salmochelin-S4-Fe-III [extracellular space] → H+ [cytosol] + Salmochelin-S4-Fe-III [periplasm]

21. Toluene  outer membrane porin transport
   Toluene [extracellular space] ⇌ Toluene [periplasm]
   Genes: WP_015879744.1

22. Tetracycline transport via TolC system
   H+ [periplasm] + Tetracycline [periplasm] → H+ [cytosol] + Tetracycline [extracellular space]
   Genes: WP_012728582.1 and WP_012728583.1 and WP_012728615.1

23. Novobiocin transport via diffusion (extracellular to periplasm)
   Novobiocin [extracellular space] ⇌ Novobiocin [periplasm]
   Genes: none (spontaneous)

24. Novobiocin transport via TolC system
   H+ [periplasm] + Novobiocin [periplasm] → H+ [cytosol] + Novobiocin [extracellular space]
   Genes: WP_012728582.1 and WP_012728583.1 and WP_012728615.1

25. Rifampin transport via diffusion (extracellular to periplasm)
   Rifampin [extracellular space] ⇌ Rifampin [periplasm]
   Genes: none (spontaneous)

26. Rifampin transport via TolC system
   H+ [periplasm] + Rifampin [periplasm] → H+ [cytosol] + Rifampin [extracellular space]
   Genes: WP_012728582.1 and WP_012728583.1 and WP_012728615.1

Genes: WP_041609573.1, WP_015879744.1, WP_012728582.1, WP_012728583.1, WP_012728615.1, WP_012728906.1, WP_015878880.1, WP_015878882.1, WP_041609546.1, WP_012728276.1, WP_012728711.1, WP_012729532.1

Subsystem: Transport, Outer Membrane